# Flavobacterium psychrophilum CSF259-93

Carbohydrate-active enzymes of this genome, by CAZy family (locus or protein name [GenBank protein]).
Taxonomy ID: 96345
Lineage: cellular organisms; Bacteria; Pseudomonadati; FCB group; Bacteroidota/Chlorobiota group; Bacteroidota; Flavobacteriia; Flavobacteriales; Flavobacteriaceae; Flavobacterium
Glycoside Hydrolases (GH) in 9 proteins; GlycosylTransferases (GT) in 50 proteins; Carbohydrate Esterases (CE) in 4 proteins; Carbohydrate-Binding Modules (CBM) in 6 proteins

GH3 (1): FPSM_01559 [AIJ38054.1]
GH5 (1): FPSM_01338 [AIJ37833.1]
GH13 (1): FPSM_00340 [AIJ36835.1]
GH23 (1): FPSM_00778 [AIJ37273.1]
GH23+CBM50+CBM50+CBM50+CBM50 (1): FPSM_00020 [AIJ36515.1]
GH25 (1): FPSM_02149 [AIJ38644.1]
GH73 (1): FPSM_00895 [AIJ37390.1]
GH73+CBM50 (1): FPSM_02115 [AIJ38610.1]
GH171 (1): FPSM_02308 [AIJ38803.1]
GT2 (22): FPSM_02171 [AIJ38666.1]; FPSM_01176 [AIJ37671.1]; FPSM_02161 [AIJ38656.1]; FPSM_01171 [AIJ37666.1]; FPSM_01179 [AIJ37673.1]; FPSM_01744 [AIJ38239.1]; FPSM_02172 [AIJ38667.1]; FPSM_02611 [AIJ39106.1]; FPSM_02175 [AIJ38670.1]; FPSM_00237 [AIJ36732.1]; FPSM_02292 [AIJ38787.1]; FPSM_01335 [AIJ37830.1]; FPSM_02201 [AIJ38696.1]; FPSM_02049 [AIJ38544.1]; FPSM_01167 [AIJ37662.1]; FPSM_02162 [AIJ38657.1]; FPSM_00181 [AIJ36676.1]; FPSM_00938 [AIJ37433.1]; FPSM_00969 [AIJ37464.1]; FPSM_01454 [AIJ37949.1]; FPSM_02291 [AIJ38786.1]; FPSM_02377 [AIJ38872.1]
GT4 (10): FPSM_02196 [AIJ38691.1]; FPSM_00936 [AIJ37431.1]; FPSM_02157 [AIJ38652.1]; FPSM_01178 [AIJ37674.1]; FPSM_02158 [AIJ38653.1]; FPSM_00794 [AIJ37289.1]; FPSM_01170 [AIJ37665.1]; FPSM_01555 [AIJ38050.1]; FPSM_02173 [AIJ38668.1]; FPSM_02163 [AIJ38658.1]
GT5 (1): FPSM_00118 (fragment) [AIJ36613.1]
GT9 (1): FPSM_02605 [AIJ39100.1]
GT19 (1): FPSM_02456 [AIJ38951.1]
GT28 (1): FPSM_00733 [AIJ37228.1]
GT30 (1): FPSM_00440 [AIJ36935.1]
GT51 (4): FPSM_02351 [AIJ38846.1]; FPSM_00109 [AIJ36604.1]; FPSM_00026 [AIJ36521.1]; FPSM_02475 [AIJ38970.1]
GT119 (2): FPSM_02550 [AIJ39045.1]; FPSM_00732 [AIJ37227.1]
GTnc (7): FPSM_01574 [AIJ38069.1]; FPSM_02169 [AIJ38664.1]; FPSM_01339 [AIJ37834.1]; FPSM_02176 [AIJ38671.1]; FPSM_01005 [AIJ37500.1]; FPSM_01933 [AIJ38428.1]; FPSM_00935 [AIJ37430.1]
CE4 (2): FPSM_02383 [AIJ38878.1]; FPSM_00329 [AIJ36824.1]
CE11 (1): FPSM_01377 [AIJ37872.1]
CE14 (1): FPSM_01668 [AIJ38163.1]
CBM50 (1): FPSM_02269 [AIJ38764.1]
CBM50+CBM50+CBM50 (2): FPSM_02128 [AIJ38623.1]; FPSM_00905 [AIJ37400.1]
CBM50+CBM50+CBM50+CBM50 (1): FPSM_00904 [AIJ37399.1]